Fatty acid synthesis in Serinicoccus profundi MCCC 1A05965
Subsystem of EMBL GEMs Serinicoccus profundi MCCC 1A05965, a genome-scale metabolic model of Serinicoccus profundi MCCC 1A05965. It holds 3 reactions and 2 genes.
The model file names no subsystems; reactions are grouped by the subsystem or pathway that their identifiers have in BiGG, VMH, KEGG or MetaCyc, so a group may be only a fragment of its pathway.

1. B-ketoacyl synthetase (octadecanoate), EC 2.3.1.41
   Acetyl-CoA + 23 H+ + 8 Malonyl-CoA + 16 NADPH → 8 CO2 + 9 CoA + 7 H2O + 16 NADP+ + Octadecanoate (n-C18:0)  (cytosol)
   Genes: WP_010146544.1 and WP_010149226.1

2. B-ketoacyl synthetase (n-C18:1)
   Acetyl-CoA + 22 H+ + 8 Malonyl-CoA + 15 NADPH → 8 CO2 + 9 CoA + 7 H2O + 15 NADP+ + Octadecenoate (n-C18:1)  (cytosol)
   Genes: WP_010146544.1 and WP_010149226.1

3. B-ketoacyl synthetase (n-C16:1)
   Acetyl-CoA + 19 H+ + 7 Malonyl-CoA + 13 NADPH → 7 CO2 + 8 CoA + 6 H2O + Hexadecenoate (n-C16:1) + 13 NADP+  (cytosol)
   Genes: WP_010146544.1 and WP_010149226.1

Genes: WP_010146544.1, WP_010149226.1